MapMan bin: Protein homeostasis > ubiquitin-proteasome system > ubiquitin-fold protein conjugation > ubiquitin conjugation (ubiquitylation) > polyubiquitination
Species: Digitaria exilis
Database: MapMan bin assignment (PLAZA 5.0)
Identifier: 19.2.2.1.5
Parent bin: Protein homeostasis > ubiquitin-proteasome system > ubiquitin-fold protein conjugation > ubiquitin conjugation (ubiquitylation)
Child terms with annotated genes: Protein homeostasis > ubiquitin-proteasome system > ubiquitin-fold protein conjugation > ubiquitin conjugation (ubiquitylation) > polyubiquitination > Ubc13-Uev1 conjugating E2 complex (9); Protein homeostasis > ubiquitin-proteasome system > ubiquitin-fold protein conjugation > ubiquitin conjugation (ubiquitylation) > polyubiquitination > ligating E3 protein (RGLG) (12)

Protein homeostasis > ubiquitin-proteasome system > ubiquitin-fold protein conjugation > ubiquitin conjugation (ubiquitylation) > polyubiquitination > Ubc13-Uev1 conjugating E2 complex (9):
- Dexi2A01G0014330
- Dexi2B01G0013320
- Dexi5A01G0032020
- Dexi5B01G0032260
- Dexi7A01G0023640
- Dexi1B01G0011950
- Dexi3B01G0022350
- Dexi1A01G0012080
- Dexi7B01G0024270

Protein homeostasis > ubiquitin-proteasome system > ubiquitin-fold protein conjugation > ubiquitin conjugation (ubiquitylation) > polyubiquitination > ligating E3 protein (RGLG) (12):
- Dexi2A01G0011970
- Dexi2B01G0011260
- Dexi3A01G0028470
- Dexi3B01G0029440
- Dexi4B01G0016830
- Dexi5A01G0036120
- Dexi5A01G0039540
- Dexi5B01G0036090
- Dexi6A01G0002870
- Dexi6A01G0017090
- Dexi6B01G0002790
- Dexi6B01G0015750
